Metabolism and regulation

Organism: Lolium perenne
Source: Plant Reactome R-LPR-2744345; GO: metabolic process (GO:0008152)

Inferred computationally, by protein orthology, from the curated rice pathway; names of forms and residue numbers follow that pathway's proteins.

Sub-pathways:
- Generation of precursor metabolites and energy
- Amino acid metabolism
- Amine and polyamine biosynthesis
- Carbohydrate metabolism
- Cofactor biosyntheses
- Detoxification
- Hormone signaling, transport, and metabolism
- Secondary metabolism
- Fatty acid and lipid metabolism
- Inorganic nutrients metabolism
- Nucleotide metabolism
- Photorespiration

Members (sub-pathways included) (1032): KYUSg_chr1.10010, KYUSg_chr1.10019, KYUSg_chr1.11812, KYUSg_chr1.16267, KYUSg_chr1.16639, KYUSg_chr1.17105, KYUSg_chr1.17840, KYUSg_chr1.19007, KYUSg_chr1.19208, KYUSg_chr1.19554, KYUSg_chr1.19771, KYUSg_chr1.20114, KYUSg_chr1.20577, KYUSg_chr1.22191, KYUSg_chr1.22449, KYUSg_chr1.23040, KYUSg_chr1.23050, KYUSg_chr1.24582, KYUSg_chr1.24670, KYUSg_chr1.24879, KYUSg_chr1.24883, KYUSg_chr1.26004, KYUSg_chr1.26431, KYUSg_chr1.27263, KYUSg_chr1.28607, KYUSg_chr1.28809, KYUSg_chr1.29308, KYUSg_chr1.3107, KYUSg_chr1.3115, KYUSg_chr1.33954, KYUSg_chr1.34224, KYUSg_chr1.34542, KYUSg_chr1.34794, KYUSg_chr1.35429, KYUSg_chr1.35514, KYUSg_chr1.35740, KYUSg_chr1.36267, KYUSg_chr1.3711, KYUSg_chr1.38334, KYUSg_chr1.38423, KYUSg_chr1.38494, KYUSg_chr1.38889, KYUSg_chr1.39224, KYUSg_chr1.39232, KYUSg_chr1.39852, KYUSg_chr1.41667, KYUSg_chr1.42791, KYUSg_chr1.42795, KYUSg_chr1.681, KYUSg_chr1.8005, KYUSg_chr1.8395, KYUSg_chr2.10585, KYUSg_chr2.10620, KYUSg_chr2.11044, KYUSg_chr2.12471, KYUSg_chr2.13390, KYUSg_chr2.13400, KYUSg_chr2.13547, KYUSg_chr2.14404, KYUSg_chr2.14454, KYUSg_chr2.1538, KYUSg_chr2.1557, KYUSg_chr2.16046, KYUSg_chr2.16127, KYUSg_chr2.1934, KYUSg_chr2.1983, KYUSg_chr2.1985, KYUSg_chr2.19967, KYUSg_chr2.23082, KYUSg_chr2.25126, KYUSg_chr2.26316, KYUSg_chr2.2722, KYUSg_chr2.27709, KYUSg_chr2.2923, KYUSg_chr2.29310, KYUSg_chr2.3159, KYUSg_chr2.32016, KYUSg_chr2.32987, KYUSg_chr2.3301, KYUSg_chr2.33861, KYUSg_chr2.33866, KYUSg_chr2.34111, KYUSg_chr2.3419, KYUSg_chr2.34332, KYUSg_chr2.35572, KYUSg_chr2.36846, KYUSg_chr2.38995, KYUSg_chr2.39571, KYUSg_chr2.39843, KYUSg_chr2.39982, KYUSg_chr2.39986, KYUSg_chr2.39997, KYUSg_chr2.41676, KYUSg_chr2.43374, KYUSg_chr2.43387, KYUSg_chr2.43552, KYUSg_chr2.4374, KYUSg_chr2.4375, KYUSg_chr2.44480, KYUSg_chr2.44814, KYUSg_chr2.45252, KYUSg_chr2.45639, KYUSg_chr2.46226, KYUSg_chr2.46365, KYUSg_chr2.4637, KYUSg_chr2.46563, KYUSg_chr2.46668, KYUSg_chr2.47029, KYUSg_chr2.47476, KYUSg_chr2.47517, KYUSg_chr2.47681, KYUSg_chr2.48472, KYUSg_chr2.49443, KYUSg_chr2.5182, KYUSg_chr2.52074, KYUSg_chr2.52264, KYUSg_chr2.52283, KYUSg_chr2.53334, KYUSg_chr2.54254, KYUSg_chr2.54454, KYUSg_chr2.55449, KYUSg_chr2.55596, KYUSg_chr2.5772, KYUSg_chr2.5775, KYUSg_chr2.6003, KYUSg_chr2.7057, KYUSg_chr2.7585, KYUSg_chr2.851, KYUSg_chr3.11427, KYUSg_chr3.12271, KYUSg_chr3.14314, KYUSg_chr3.15480, KYUSg_chr3.1685, KYUSg_chr3.17597, KYUSg_chr3.180, KYUSg_chr3.19805, KYUSg_chr3.19841, KYUSg_chr3.19923, KYUSg_chr3.20357, KYUSg_chr3.24865, KYUSg_chr3.24908, KYUSg_chr3.24960, KYUSg_chr3.25805, KYUSg_chr3.26002, KYUSg_chr3.26383, KYUSg_chr3.26557, KYUSg_chr3.26871, KYUSg_chr3.2715, KYUSg_chr3.27229, KYUSg_chr3.28002, KYUSg_chr3.28926, KYUSg_chr3.29084, KYUSg_chr3.29942, KYUSg_chr3.30145, KYUSg_chr3.30159, KYUSg_chr3.30161, KYUSg_chr3.30453, KYUSg_chr3.30823, KYUSg_chr3.31338, KYUSg_chr3.31344, KYUSg_chr3.32246, KYUSg_chr3.32597, KYUSg_chr3.33642, KYUSg_chr3.34162, KYUSg_chr3.34612, KYUSg_chr3.35705, KYUSg_chr3.35917, KYUSg_chr3.36694, KYUSg_chr3.37385, KYUSg_chr3.37556, KYUSg_chr3.37910, KYUSg_chr3.37911, KYUSg_chr3.38178, KYUSg_chr3.38185, KYUSg_chr3.39834, KYUSg_chr3.40483, KYUSg_chr3.40711, KYUSg_chr3.41292, KYUSg_chr3.41565, KYUSg_chr3.42381, KYUSg_chr3.42382, KYUSg_chr3.43058, KYUSg_chr3.47160, KYUSg_chr3.47251, KYUSg_chr3.47607, KYUSg_chr3.49044, KYUSg_chr3.49132, KYUSg_chr3.4960, KYUSg_chr3.8336, KYUSg_chr3.8338, KYUSg_chr3.9265, KYUSg_chr3.9977, KYUSg_chr4.10928, KYUSg_chr4.11689, KYUSg_chr4.12476, KYUSg_chr4.12965, KYUSg_chr4.13281, KYUSg_chr4.14668, KYUSg_chr4.15879, KYUSg_chr4.16585, KYUSg_chr4.17093, KYUSg_chr4.17657, KYUSg_chr4.18238, KYUSg_chr4.18488, KYUSg_chr4.19914, KYUSg_chr4.20885, KYUSg_chr4.20956, KYUSg_chr4.21200, KYUSg_chr4.2255, KYUSg_chr4.26327, KYUSg_chr4.26765, KYUSg_chr4.26853, KYUSg_chr4.27192, KYUSg_chr4.27306, KYUSg_chr4.28391, KYUSg_chr4.29752, KYUSg_chr4.30461, KYUSg_chr4.30490, KYUSg_chr4.3251, KYUSg_chr4.33828, KYUSg_chr4.34383, KYUSg_chr4.35327, KYUSg_chr4.35611, KYUSg_chr4.36780, KYUSg_chr4.37129, KYUSg_chr4.38514, KYUSg_chr4.38602, KYUSg_chr4.39611, KYUSg_chr4.39626, KYUSg_chr4.39893, KYUSg_chr4.39904, KYUSg_chr4.40607, KYUSg_chr4.40728, KYUSg_chr4.41841, KYUSg_chr4.42210, KYUSg_chr4.42445, KYUSg_chr4.42465, KYUSg_chr4.42664, KYUSg_chr4.42933, KYUSg_chr4.43022, KYUSg_chr4.4315, KYUSg_chr4.43505, KYUSg_chr4.43576, KYUSg_chr4.4494, KYUSg_chr4.46507, KYUSg_chr4.48456, KYUSg_chr4.49692, KYUSg_chr4.49816, KYUSg_chr4.50031, KYUSg_chr4.50725, KYUSg_chr4.51175, KYUSg_chr4.51515, KYUSg_chr4.52402, KYUSg_chr4.52480, KYUSg_chr4.52540, KYUSg_chr4.53269, KYUSg_chr4.54947, KYUSg_chr4.5696, KYUSg_chr4.6094, KYUSg_chr4.6154, KYUSg_chr4.6884, KYUSg_chr4.6894, KYUSg_chr4.7925, KYUSg_chr4.8029, KYUSg_chr4.8066, KYUSg_chr4.8989, KYUSg_chr4.9219, KYUSg_chr5.11641, KYUSg_chr5.11643, KYUSg_chr5.13998, KYUSg_chr5.14493, KYUSg_chr5.14817, KYUSg_chr5.15163, KYUSg_chr5.16298, KYUSg_chr5.16721, KYUSg_chr5.18846, KYUSg_chr5.18852, KYUSg_chr5.19779, KYUSg_chr5.20077, KYUSg_chr5.20223, KYUSg_chr5.20821, KYUSg_chr5.21091, KYUSg_chr5.21327, KYUSg_chr5.22348, KYUSg_chr5.25820, KYUSg_chr5.27449, KYUSg_chr5.28052, KYUSg_chr5.29021, KYUSg_chr5.29765, KYUSg_chr5.2981, KYUSg_chr5.29898, KYUSg_chr5.30249, KYUSg_chr5.30281, KYUSg_chr5.31161, KYUSg_chr5.31265, KYUSg_chr5.3184, KYUSg_chr5.32030, KYUSg_chr5.33321, KYUSg_chr5.33607, KYUSg_chr5.36243, KYUSg_chr5.36246, KYUSg_chr5.36248, KYUSg_chr5.36503, KYUSg_chr5.3717, KYUSg_chr5.37751, KYUSg_chr5.3796, KYUSg_chr5.3826, KYUSg_chr5.40145, KYUSg_chr5.40375, KYUSg_chr5.41123, KYUSg_chr5.4835, KYUSg_chr5.4848, KYUSg_chr5.5969, KYUSg_chr5.8854, KYUSg_chr5.9234, KYUSg_chr6.10277, KYUSg_chr6.10428, KYUSg_chr6.12148, KYUSg_chr6.13694, KYUSg_chr6.14569, KYUSg_chr6.14759, KYUSg_chr6.15005, KYUSg_chr6.1648, KYUSg_chr6.16604, KYUSg_chr6.18194, KYUSg_chr6.1887, KYUSg_chr6.19056, KYUSg_chr6.19788, KYUSg_chr6.21196, KYUSg_chr6.21690, KYUSg_chr6.21694, KYUSg_chr6.2178, KYUSg_chr6.21880, KYUSg_chr6.22350, KYUSg_chr6.23072, KYUSg_chr6.23538, KYUSg_chr6.23697, KYUSg_chr6.24916, KYUSg_chr6.25035, KYUSg_chr6.25340, KYUSg_chr6.25344, KYUSg_chr6.25409, KYUSg_chr6.25523, KYUSg_chr6.25940, KYUSg_chr6.25948, KYUSg_chr6.26223, KYUSg_chr6.26276, KYUSg_chr6.26698, KYUSg_chr6.28284, KYUSg_chr6.28476, KYUSg_chr6.28673, KYUSg_chr6.29415, KYUSg_chr6.29628, KYUSg_chr6.29904, KYUSg_chr6.30052, KYUSg_chr6.30658, KYUSg_chr6.32118, KYUSg_chr6.32707, KYUSg_chr6.3917, KYUSg_chr6.4390, KYUSg_chr6.5084, KYUSg_chr6.549, KYUSg_chr6.5913, KYUSg_chr6.6135, KYUSg_chr6.6424, KYUSg_chr6.7913, KYUSg_chr6.8618, KYUSg_chr6.9898, KYUSg_chr7.10897, KYUSg_chr7.11879, KYUSg_chr7.11886, KYUSg_chr7.12103, KYUSg_chr7.12354, KYUSg_chr7.14270, KYUSg_chr7.14601, KYUSg_chr7.14961, KYUSg_chr7.15351, KYUSg_chr7.15681, KYUSg_chr7.16328, KYUSg_chr7.17773, KYUSg_chr7.19316, KYUSg_chr7.19797, KYUSg_chr7.20685, KYUSg_chr7.21060, KYUSg_chr7.21337, KYUSg_chr7.22495, KYUSg_chr7.23427, KYUSg_chr7.23936, KYUSg_chr7.2400, KYUSg_chr7.25080, KYUSg_chr7.26019, KYUSg_chr7.27800, KYUSg_chr7.27825, KYUSg_chr7.28247, KYUSg_chr7.29568, KYUSg_chr7.2966, KYUSg_chr7.30759, KYUSg_chr7.310, KYUSg_chr7.31438, KYUSg_chr7.32818, KYUSg_chr7.32945, KYUSg_chr7.33151, KYUSg_chr7.33325, KYUSg_chr7.3434, KYUSg_chr7.34510, KYUSg_chr7.34563, KYUSg_chr7.3478, KYUSg_chr7.35428, KYUSg_chr7.35454, KYUSg_chr7.35734, KYUSg_chr7.35815, KYUSg_chr7.35984, KYUSg_chr7.36363, KYUSg_chr7.36441, KYUSg_chr7.37144, KYUSg_chr7.37665, KYUSg_chr7.38126, KYUSg_chr7.38860, KYUSg_chr7.39634, KYUSg_chr7.39647, KYUSg_chr7.39801, KYUSg_chr7.39804, KYUSg_chr7.39837, KYUSg_chr7.40358, KYUSg_chr7.41223, KYUSg_chr7.4152, KYUSg_chr7.4240, KYUSg_chr7.5810, KYUSg_chr7.5853, KYUSg_chr7.6024, KYUSg_chr7.8201, KYUSg_chr7.8486, KYUSg_chr7.877, KYUSg_chr7.9117, KYUSg_chr7.914, KYUSg_chr7.960, KYUSg_contig_1181.1032, KYUSg_contig_1181.1433, KYUSg_contig_1181.221, KYUSg_contig_1253.1100, KYUSg_contig_1253.372, KYUSg_contig_1253.871, KYUSg_contig_1546.4, KYUSg_contig_1993.499, KYUSg_contig_2097.137, KYUSg_contig_319.1119, KYUSg_contig_319.1419, KYUSg_contig_319.1727, KYUSg_contig_319.543, KYUSg_contig_319.656, KYUSg_contig_3233.15, KYUSg_contig_3913.4, KYUSg_contig_444.12, KYUSg_contig_528.349, KYUSg_contig_5955.3, KYUSg_contig_605.1902, KYUSg_contig_786.87, KYUSg_contig_824.18, KYUSg_scaffold_1700.644, KYUSg_scaffold_2697.254, KYUSg_scaffold_2697.552, KYUSg_scaffold_3611.262, LOC127291776, LOC127291808, LOC127291952, LOC127292035, LOC127292143, LOC127292200, LOC127292206, LOC127292386, LOC127292388, LOC127292389, LOC127292476, LOC127292581, LOC127292657, LOC127292769, LOC127292827, LOC127292915, LOC127292925, LOC127292976, LOC127292988, LOC127293008, LOC127293061, LOC127293122, LOC127293147, LOC127293159, LOC127293176, LOC127293177, LOC127293196, LOC127293235, LOC127293360, LOC127293649, LOC127293692, LOC127293837, LOC127293869, LOC127293915, LOC127294100, LOC127294104, LOC127294106, LOC127294219, LOC127294292, LOC127294720, LOC127294789, LOC127294827, LOC127294905, LOC127294961, LOC127295023, LOC127295048, LOC127295278, LOC127295420, LOC127295444, LOC127295603, LOC127295613, LOC127295630, LOC127295635, LOC127295701, LOC127295703, LOC127295799, LOC127295800, LOC127295801, LOC127295843, LOC127295882, LOC127296050, LOC127296053, LOC127296071, LOC127296128, LOC127296136, LOC127296198, LOC127296224, LOC127296386, LOC127296417, LOC127296434, LOC127296440, LOC127296441, LOC127296456, LOC127296673, LOC127296674, LOC127296676, LOC127296731, LOC127296736, LOC127296843, LOC127296887, LOC127296979, LOC127297003, LOC127297015, LOC127297077, LOC127297081, LOC127297093, LOC127297107, LOC127297144, LOC127297187, LOC127297210, LOC127297220, LOC127297350, LOC127297487, LOC127297539, LOC127297652, LOC127298034, LOC127298316, LOC127298317, LOC127298498, LOC127298549, LOC127298553, LOC127298621, LOC127298837, LOC127298943, LOC127298944, LOC127298947, LOC127298948, LOC127299014, LOC127299051, LOC127299065, LOC127299071, LOC127299131, LOC127299294, LOC127299343, LOC127299492, LOC127299606, LOC127299692, LOC127299700, LOC127299888, LOC127300178, LOC127300202, LOC127300395, LOC127300406, LOC127300661, LOC127300689, LOC127300691, LOC127300810, LOC127300823, LOC127300861, LOC127300907, LOC127300945, LOC127301086, LOC127301167, LOC127301287, LOC127301309, LOC127301374, LOC127301376, LOC127301431, LOC127301524, LOC127301563, LOC127301565, LOC127301733, LOC127301742, LOC127301783, LOC127301787, LOC127301789, LOC127301797, LOC127301838, LOC127301857, LOC127301910, LOC127302089, LOC127302104, LOC127302135, LOC127302272, LOC127302292, LOC127302406, LOC127302408, LOC127302415, LOC127302422, LOC127302451, LOC127302532, LOC127302595, LOC127302626, LOC127302661, LOC127302709, LOC127302905, LOC127302967, LOC127303047, LOC127304662, LOC127304711, LOC127304813, LOC127305406, LOC127305602, LOC127305659, LOC127305733, LOC127305771, LOC127305986, LOC127305997, LOC127306095, LOC127306108, LOC127306136, LOC127306149, LOC127306200, LOC127306219, LOC127306406, LOC127306411, LOC127306428, LOC127306471, LOC127306493, LOC127306507, LOC127306522, LOC127306534, LOC127306535, LOC127306572, LOC127306625, LOC127306652, LOC127306669, LOC127306816, LOC127306823, LOC127306838, LOC127306853, LOC127306919, LOC127306985, LOC127306986, LOC127307030, LOC127307067, LOC127307138, LOC127307164, LOC127307179, LOC127307247, LOC127307269, LOC127307326, LOC127307462, LOC127307561, LOC127307567, LOC127307611, LOC127307649, LOC127307680, LOC127307748, LOC127307779, LOC127307950, LOC127307961, LOC127308055, LOC127308086, LOC127308096, LOC127308169, LOC127308206, LOC127308473, LOC127308547, LOC127308563, LOC127308678, LOC127308681, LOC127308951, LOC127308972, LOC127309006, LOC127309205, LOC127310835, LOC127311229, LOC127311285, LOC127311389, LOC127311430, LOC127311435, LOC127311452, LOC127311454, LOC127311613, LOC127311641, LOC127311642, LOC127311674, LOC127311702, LOC127311719, LOC127311794, LOC127311926, LOC127312314, LOC127312325, LOC127312344, LOC127312349, LOC127312519, LOC127312522, LOC127312544, LOC127312576, LOC127312697, LOC127312804, LOC127312961, LOC127313239, LOC127313411, LOC127313416, LOC127313456, LOC127313496, LOC127313548, LOC127313559, LOC127313723, LOC127313841, LOC127313873, LOC127314098, LOC127314227, LOC127314327, LOC127314340, LOC127314355, LOC127314374, LOC127314437, LOC127314449, LOC127314475, LOC127314479, LOC127314480, LOC127314481, LOC127314620, LOC127314733, LOC127314827, LOC127314876, LOC127314881, LOC127314888, LOC127315428, LOC127315492, LOC127316371, LOC127316456, LOC127316515, LOC127316602, LOC127316790, LOC127316845, LOC127316893, LOC127316971, LOC127317042, LOC127317273, LOC127317280, LOC127317311, LOC127317340, LOC127317535, LOC127317571, LOC127317814, LOC127317845, LOC127318107, LOC127318415, LOC127318485, LOC127318501, LOC127318565, LOC127318625, LOC127318794, LOC127319278, LOC127319514, LOC127320974, LOC127320993, LOC127321244, LOC127321259, LOC127321774, LOC127321787, LOC127321801, LOC127321918, LOC127322051, LOC127322061, LOC127322079, LOC127322081, LOC127322339, LOC127322833, LOC127323344, LOC127323811, LOC127323860, LOC127323875, LOC127324064, LOC127325132, LOC127325714, LOC127325718, LOC127325720, LOC127325722, LOC127325734, LOC127325883, LOC127325890, LOC127325903, LOC127325905, LOC127326103, LOC127326149, LOC127326178, LOC127326240, LOC127326489, LOC127326573, LOC127326683, LOC127326928, LOC127326972, LOC127327031, LOC127327081, LOC127327149, LOC127327175, LOC127327288, LOC127327430, LOC127327523, LOC127327536, LOC127327740, LOC127327757, LOC127327761, LOC127327782, LOC127327815, LOC127327889, LOC127328259, LOC127330837, LOC127330889, LOC127330934, LOC127330952, LOC127331037, LOC127331040, LOC127331054, LOC127331103, LOC127331104, LOC127331235, LOC127331285, LOC127331286, LOC127331311, LOC127331350, LOC127331366, LOC127331445, LOC127331454, LOC127331480, LOC127331575, LOC127331700, LOC127331850, LOC127331914, LOC127332024, LOC127332186, LOC127332335, LOC127332356, LOC127332446, LOC127332596, LOC127332661, LOC127332681, LOC127332692, LOC127332722, LOC127332901, LOC127332909, LOC127333043, LOC127333093, LOC127333253, LOC127333286, LOC127333701, LOC127333752, LOC127333761, LOC127333797, LOC127333801, LOC127333810, LOC127333849, LOC127333967, LOC127334108, LOC127334158, LOC127334163, LOC127334221, LOC127334223, LOC127334300, LOC127334333, LOC127334402, LOC127334446, LOC127334569, LOC127334576, LOC127334604, LOC127334627, LOC127334654, LOC127334687, LOC127334796, LOC127334957, LOC127335021, LOC127335048, LOC127335071, LOC127335142, LOC127335151, LOC127335267, LOC127335416, LOC127335437, LOC127335458, LOC127335601, LOC127335611, LOC127335616, LOC127335627, LOC127335701, LOC127335770, LOC127335803, LOC127335835, LOC127335840, LOC127335841, LOC127336170, LOC127336359, LOC127336427, LOC127336444, LOC127336491, LOC127336492, LOC127336520, LOC127336783, LOC127336805, LOC127336807, LOC127336811, LOC127336860, LOC127336882, LOC127336964, LOC127337074, LOC127337091, LOC127337252, LOC127338566, LOC127338616, LOC127340415, LOC127340890, LOC127340959, LOC127341127, LOC127341186, LOC127341211, LOC127341280, LOC127341303, LOC127341400, LOC127341486, LOC127341488, LOC127341503, LOC127341526, LOC127341703, LOC127341884, LOC127341984, LOC127341988, LOC127342082, LOC127342204, LOC127342522, LOC127342700, LOC127342869, LOC127342870, LOC127342871, LOC127343024, LOC127343069, LOC127343081, LOC127343116, LOC127343139, LOC127343161, LOC127343353, LOC127343412, LOC127343429, LOC127343444, LOC127343515, LOC127343534, LOC127343565, LOC127343588, LOC127343607, LOC127343630, LOC127343643, LOC127343705, LOC127343773, LOC127343774, LOC127343866, LOC127343868, LOC127343902, LOC127343967, LOC127343979, LOC127343980, LOC127344034, LOC127344123, LOC127344143, LOC127344153, LOC127344154, LOC127344354, LOC127344418, LOC127344426, LOC127344462, LOC127344474, LOC127344505, LOC127344527, LOC127344763, LOC127344933, LOC127344934, LOC127344949, LOC127344966, LOC127345247, LOC127345261, LOC127345493, LOC127345661, LOC127345678, LOC127345738, LOC127345915, LOC127345937, LOC127345940, LOC127346102, LOC127346121, LOC127346159, LOC127347441, LOC127347487, LOC127348334, LOC127348375, LOC127348490, LOC127348549, LOC127348569, LOC127348798, LOC127348949, LOC127349336, LOC139829740, LOC139829741, LOC139829854, LOC139829915, LOC139829917, LOC139830257, LOC139830715, LOC139832800
Oryza sativa Japonica Group genes: CPK13, CPK5, RBOHE, RBOHF